Regulon: AMDW01038492.1_FG001 targets (part 1 of 4)
Species: Oryza longistaminata
Database: PlantRegMap
Method: promoter scan with the factor's binding motif, no further support

Genes with the motif in their promoter (5168):
AMDW01003903.1_FG001, AMDW01007556.1_FG001, AMDW01009000.1_FG001, AMDW01010386.1_FG001, AMDW01011792.1_FG001, AMDW01014775.1_FG001, AMDW01018663.1_FG001, AMDW01020448.1_FG001, AMDW01020503.1_FG001, AMDW01021242.1_FG001, AMDW01021606.1_FG001, AMDW01021996.1_FG001, AMDW01022050.1_FG001, AMDW01022614.1_FG001, AMDW01022877.1_FG001, AMDW01023279.1_FG001, AMDW01023637.1_FG001, AMDW01024097.1_FG001, AMDW01024222.1_FG001, AMDW01024303.1_FG001, AMDW01024440.1_FG001, AMDW01024950.1_FG001, AMDW01025096.1_FG001, AMDW01025627.1_FG001, AMDW01025737.1_FG001,
AMDW01026557.1_FG001, AMDW01026580.1_FG001, AMDW01026906.1_FG001, AMDW01026945.1_FG001, AMDW01027105.1_FG001, AMDW01027894.1_FG001, AMDW01028067.1_FG001, AMDW01028609.1_FG001, AMDW01028701.1_FG001, AMDW01028761.1_FG001, AMDW01028958.1_FG001, AMDW01029694.1_FG001, AMDW01029772.1_FG001, AMDW01030201.1_FG001, AMDW01030231.1_FG001, AMDW01030361.1_FG001, AMDW01030693.1_FG001, AMDW01030834.1_FG001, AMDW01031071.1_FG001, AMDW01031163.1_FG001, AMDW01032155.1_FG001, AMDW01032634.1_FG001, AMDW01032785.1_FG001, AMDW01033098.1_FG001, AMDW01033394.1_FG001,
AMDW01033398.1_FG001, AMDW01033684.1_FG001, AMDW01033779.1_FG001, AMDW01033798.1_FG001, AMDW01034279.1_FG001, AMDW01034354.1_FG001, AMDW01034360.1_FG001, AMDW01034723.1_FG001, AMDW01034761.1_FG001, AMDW01034960.1_FG001, AMDW01034981.1_FG001, AMDW01035024.1_FG001, AMDW01035062.1_FG001, AMDW01035152.1_FG001, AMDW01035516.1_FG001, AMDW01035689.1_FG001, AMDW01035864.1_FG001, AMDW01035874.1_FG001, AMDW01035898.1_FG001, AMDW01036071.1_FG001, AMDW01036426.1_FG001, AMDW01036462.1_FG001, AMDW01036480.1_FG001, AMDW01036755.1_FG001, AMDW01036844.1_FG001,
AMDW01036967.1_FG001, AMDW01037091.1_FG001, AMDW01037343.1_FG001, AMDW01037358.1_FG001, AMDW01037610.1_FG001, AMDW01037659.1_FG001, AMDW01037672.1_FG001, AMDW01037837.1_FG001, AMDW01037919.1_FG001, AMDW01037994.1_FG001, AMDW01038202.1_FG001, AMDW01038392.1_FG001, AMDW01038559.1_FG001, AMDW01038689.1_FG001, AMDW01038789.1_FG001, AMDW01038929.1_FG001, AMDW01038936.1_FG001, AMDW01039071.1_FG001, AMDW01039105.1_FG001, AMDW01039296.1_FG001, AMDW01039311.1_FG001, AMDW01039454.1_FG001, AMDW01039457.1_FG001, AMDW01039580.1_FG001, AMDW01039620.1_FG001,
AMDW01039644.1_FG001, AMDW01039682.1_FG001, AMDW01039689.1_FG001, AMDW01039708.1_FG001, AMDW01039917.1_FG001, AMDW01040004.1_FG001, AMDW01040065.1_FG001, AMDW01040153.1_FG001, AMDW01040200.1_FG001, AMDW01040230.1_FG001, AMDW01040234.1_FG001, AMDW01040308.1_FG001, AMDW01040326.1_FG001, AMDW01040339.1_FG001, AMDW01040579.1_FG001, AMDW01040590.1_FG001, AMDW01040612.1_FG001, AMDW01040641.1_FG001, AMDW01040643.1_FG001, AMDW01040661.1_FG001, AMDW01040691.1_FG001, AMDW01040750.1_FG001, AMDW01040763.1_FG001, AMDW01040776.1_FG001, AMDW01040788.1_FG001,
AMDW01040804.1_FG001, AMDW01040846.1_FG001, AMDW01040862.1_FG001, AMDW01040874.1_FG001, AMDW01040888.1_FG001, AMDW01040889.1_FG002, AMDW01040898.1_FG001, AMDW01043890.1_FG001, AMDW01044962.1_FG001, AMDW01048913.1_FG001, AMDW01050749.1_FG001, AMDW01052438.1_FG001, AMDW01053035.1_FG001, AMDW01055087.1_FG001, AMDW01055108.1_FG001, AMDW01056397.1_FG001, AMDW01056916.1_FG001, AMDW01058590.1_FG001, AMDW01059853.1_FG001, AMDW01062485.1_FG001, AMDW01065939.1_FG001, AMDW01066109.1_FG001, AMDW01067886.1_FG001, AMDW01068119.1_FG001, AMDW01068231.1_FG001,
AMDW01068821.1_FG001, AMDW01068966.1_FG001, AMDW01069281.1_FG001, AMDW01069844.1_FG001, AMDW01070205.1_FG001, AMDW01073166.1_FG001, AMDW01075974.1_FG001, AMDW01076533.1_FG001, AMDW01101385.1_FG001, AMDW01108086.1_FG001, AMDW01112260.1_FG003, AMDW01112637.1_FG001, AMDW01117509.1_FG001, AMDW01118107.1_FG001, AMDW01126071.1_FG002, KN538681.1_FG002, KN538681.1_FG008, KN538681.1_FG009, KN538681.1_FG010, KN538681.1_FG011, KN538681.1_FG013, KN538681.1_FG015, KN538681.1_FG017, KN538681.1_FG020, KN538681.1_FG024,
KN538681.1_FG025, KN538681.1_FG060, KN538681.1_FG061, KN538681.1_FG062, KN538681.1_FG063, KN538681.1_FG066, KN538681.1_FG067, KN538681.1_FG070, KN538681.1_FG073, KN538681.1_FG097, KN538681.1_FG098, KN538681.1_FG102, KN538681.1_FG104, KN538681.1_FG135, KN538681.1_FG139, KN538681.1_FG145, KN538681.1_FG165, KN538681.1_FG173, KN538681.1_FG180, KN538681.1_FG226, KN538681.1_FG270, KN538681.1_FG291, KN538681.1_FG299, KN538681.1_FG302, KN538681.1_FG309,
KN538682.1_FG002, KN538682.1_FG007, KN538682.1_FG010, KN538682.1_FG013, KN538682.1_FG019, KN538682.1_FG024, KN538682.1_FG027, KN538682.1_FG061, KN538682.1_FG062, KN538682.1_FG064, KN538682.1_FG073, KN538682.1_FG074, KN538682.1_FG122, KN538682.1_FG125, KN538682.1_FG126, KN538682.1_FG137, KN538682.1_FG142, KN538682.1_FG183, KN538682.1_FG200, KN538682.1_FG204, KN538682.1_FG205, KN538682.1_FG206, KN538682.1_FG211, KN538682.1_FG218, KN538682.1_FG220,
KN538682.1_FG253, KN538682.1_FG258, KN538682.1_FG261, KN538682.1_FG268, KN538682.1_FG274, KN538682.1_FG275, KN538683.1_FG002, KN538683.1_FG005, KN538683.1_FG007, KN538683.1_FG008, KN538683.1_FG012, KN538683.1_FG027, KN538683.1_FG028, KN538683.1_FG034, KN538683.1_FG035, KN538683.1_FG038, KN538683.1_FG040, KN538683.1_FG043, KN538683.1_FG066, KN538683.1_FG076, KN538683.1_FG080, KN538683.1_FG081, KN538683.1_FG136, KN538683.1_FG139, KN538683.1_FG172,
KN538683.1_FG179, KN538684.1_FG008, KN538684.1_FG009, KN538684.1_FG012, KN538684.1_FG046, KN538684.1_FG047, KN538684.1_FG053, KN538684.1_FG060, KN538684.1_FG061, KN538684.1_FG062, KN538684.1_FG066, KN538684.1_FG091, KN538684.1_FG146, KN538684.1_FG151, KN538684.1_FG157, KN538684.1_FG189, KN538684.1_FG192, KN538684.1_FG194, KN538684.1_FG199, KN538684.1_FG201, KN538684.1_FG206, KN538684.1_FG210, KN538684.1_FG212, KN538685.1_FG005, KN538685.1_FG006,
KN538685.1_FG008, KN538685.1_FG011, KN538685.1_FG015, KN538685.1_FG038, KN538685.1_FG041, KN538685.1_FG045, KN538685.1_FG051, KN538685.1_FG074, KN538685.1_FG082, KN538685.1_FG085, KN538685.1_FG100, KN538685.1_FG114, KN538685.1_FG115, KN538685.1_FG137, KN538685.1_FG144, KN538685.1_FG147, KN538685.1_FG153, KN538686.1_FG001, KN538686.1_FG006, KN538686.1_FG009, KN538686.1_FG015, KN538686.1_FG051, KN538686.1_FG057, KN538686.1_FG080, KN538686.1_FG088,
KN538686.1_FG092, KN538686.1_FG093, KN538686.1_FG095, KN538686.1_FG127, KN538686.1_FG128, KN538686.1_FG132, KN538686.1_FG161, KN538686.1_FG163, KN538686.1_FG170, KN538686.1_FG179, KN538687.1_FG012, KN538687.1_FG013, KN538687.1_FG021, KN538687.1_FG058, KN538687.1_FG097, KN538687.1_FG098, KN538687.1_FG141, KN538687.1_FG148, KN538687.1_FG195, KN538687.1_FG196, KN538687.1_FG200, KN538687.1_FG201, KN538687.1_FG204, KN538688.1_FG005, KN538688.1_FG006,
KN538688.1_FG007, KN538688.1_FG015, KN538688.1_FG016, KN538688.1_FG038, KN538688.1_FG042, KN538688.1_FG044, KN538688.1_FG045, KN538688.1_FG051, KN538688.1_FG064, KN538688.1_FG093, KN538688.1_FG101, KN538688.1_FG102, KN538688.1_FG104, KN538688.1_FG107, KN538688.1_FG144, KN538688.1_FG147, KN538688.1_FG149, KN538688.1_FG150, KN538688.1_FG172, KN538688.1_FG178, KN538688.1_FG186, KN538688.1_FG190, KN538688.1_FG194, KN538689.1_FG049, KN538689.1_FG057,
KN538689.1_FG058, KN538689.1_FG077, KN538689.1_FG080, KN538689.1_FG109, KN538689.1_FG117, KN538689.1_FG118, KN538690.1_FG004, KN538690.1_FG031, KN538690.1_FG033, KN538690.1_FG036, KN538690.1_FG045, KN538690.1_FG082, KN538690.1_FG087, KN538690.1_FG117, KN538690.1_FG135, KN538691.1_FG001, KN538691.1_FG003, KN538691.1_FG009, KN538691.1_FG014, KN538691.1_FG019, KN538691.1_FG021, KN538691.1_FG045, KN538691.1_FG050, KN538691.1_FG064, KN538691.1_FG106,
KN538691.1_FG140, KN538691.1_FG141, KN538691.1_FG142, KN538691.1_FG149, KN538692.1_FG007, KN538692.1_FG008, KN538692.1_FG011, KN538692.1_FG012, KN538692.1_FG034, KN538692.1_FG045, KN538692.1_FG061, KN538692.1_FG067, KN538692.1_FG070, KN538692.1_FG080, KN538692.1_FG113, KN538692.1_FG118, KN538693.1_FG005, KN538693.1_FG006, KN538693.1_FG007, KN538693.1_FG015, KN538693.1_FG049, KN538693.1_FG054, KN538693.1_FG062, KN538693.1_FG081, KN538693.1_FG100,
KN538694.1_FG004, KN538694.1_FG032, KN538694.1_FG034, KN538694.1_FG063, KN538694.1_FG083, KN538695.1_FG001, KN538695.1_FG006, KN538695.1_FG007, KN538695.1_FG010, KN538695.1_FG011, KN538695.1_FG013, KN538695.1_FG015, KN538695.1_FG044, KN538695.1_FG046, KN538695.1_FG063, KN538695.1_FG065, KN538695.1_FG067, KN538695.1_FG072, KN538695.1_FG106, KN538696.1_FG010, KN538696.1_FG016, KN538696.1_FG019, KN538696.1_FG046, KN538696.1_FG052, KN538696.1_FG053,
KN538696.1_FG059, KN538696.1_FG090, KN538696.1_FG115, KN538696.1_FG117, KN538696.1_FG118, KN538696.1_FG122, KN538697.1_FG003, KN538697.1_FG004, KN538697.1_FG010, KN538697.1_FG039, KN538697.1_FG041, KN538697.1_FG045, KN538697.1_FG055, KN538697.1_FG079, KN538698.1_FG007, KN538698.1_FG012, KN538698.1_FG036, KN538698.1_FG039, KN538698.1_FG042, KN538698.1_FG083, KN538699.1_FG033, KN538699.1_FG035, KN538699.1_FG040, KN538699.1_FG042, KN538699.1_FG051,
KN538699.1_FG081, KN538699.1_FG084, KN538699.1_FG087, KN538700.1_FG002, KN538700.1_FG004, KN538700.1_FG005, KN538700.1_FG007, KN538700.1_FG008, KN538700.1_FG011, KN538700.1_FG013, KN538700.1_FG015, KN538700.1_FG036, KN538700.1_FG039, KN538700.1_FG041, KN538700.1_FG044, KN538700.1_FG052, KN538700.1_FG054, KN538700.1_FG087, KN538700.1_FG089, KN538700.1_FG095, KN538700.1_FG097, KN538701.1_FG001, KN538701.1_FG003, KN538701.1_FG007, KN538701.1_FG008,
KN538701.1_FG015, KN538701.1_FG017, KN538701.1_FG046, KN538701.1_FG048, KN538701.1_FG060, KN538701.1_FG102, KN538702.1_FG008, KN538702.1_FG013, KN538702.1_FG017, KN538702.1_FG018, KN538702.1_FG062, KN538702.1_FG067, KN538702.1_FG078, KN538702.1_FG080, KN538703.1_FG002, KN538703.1_FG005, KN538703.1_FG007, KN538703.1_FG015, KN538703.1_FG017, KN538703.1_FG050, KN538703.1_FG052, KN538703.1_FG056, KN538703.1_FG081, KN538703.1_FG083, KN538703.1_FG093,
KN538703.1_FG098, KN538704.1_FG007, KN538704.1_FG035, KN538705.1_FG001, KN538705.1_FG006, KN538705.1_FG007, KN538705.1_FG047, KN538705.1_FG048, KN538705.1_FG057, KN538705.1_FG061, KN538706.1_FG001, KN538706.1_FG005, KN538706.1_FG006, KN538706.1_FG021, KN538706.1_FG022, KN538707.1_FG001, KN538707.1_FG005, KN538707.1_FG008, KN538707.1_FG009, KN538707.1_FG023, KN538707.1_FG025, KN538707.1_FG033, KN538707.1_FG050, KN538707.1_FG052, KN538707.1_FG062,
KN538708.1_FG009, KN538708.1_FG013, KN538708.1_FG016, KN538708.1_FG036, KN538708.1_FG041, KN538708.1_FG044, KN538708.1_FG055, KN538708.1_FG086, KN538708.1_FG091, KN538708.1_FG092, KN538708.1_FG093, KN538709.1_FG051, KN538709.1_FG093, KN538709.1_FG095, KN538709.1_FG100, KN538709.1_FG101, KN538709.1_FG102, KN538710.1_FG009, KN538710.1_FG010, KN538710.1_FG016, KN538710.1_FG039, KN538710.1_FG042, KN538710.1_FG044, KN538710.1_FG055, KN538710.1_FG056,
KN538710.1_FG058, KN538710.1_FG093, KN538710.1_FG105, KN538711.1_FG001, KN538711.1_FG002, KN538711.1_FG003, KN538711.1_FG004, KN538711.1_FG007, KN538711.1_FG008, KN538711.1_FG012, KN538711.1_FG014, KN538711.1_FG019, KN538711.1_FG039, KN538711.1_FG042, KN538711.1_FG044, KN538711.1_FG047, KN538711.1_FG051, KN538711.1_FG054, KN538711.1_FG055, KN538711.1_FG056, KN538711.1_FG057, KN538711.1_FG058, KN538711.1_FG062, KN538711.1_FG063, KN538711.1_FG097,
KN538711.1_FG106, KN538711.1_FG108, KN538711.1_FG111, KN538712.1_FG012, KN538712.1_FG014, KN538712.1_FG015, KN538712.1_FG025, KN538712.1_FG055, KN538712.1_FG067, KN538712.1_FG069, KN538712.1_FG102, KN538712.1_FG105, KN538712.1_FG108, KN538713.1_FG014, KN538713.1_FG050, KN538713.1_FG053, KN538713.1_FG055, KN538713.1_FG056, KN538713.1_FG089, KN538713.1_FG106, KN538714.1_FG001, KN538714.1_FG005, KN538714.1_FG009, KN538714.1_FG014, KN538714.1_FG037,
KN538714.1_FG045, KN538714.1_FG050, KN538714.1_FG070, KN538714.1_FG076, KN538714.1_FG077, KN538715.1_FG012, KN538715.1_FG013, KN538715.1_FG016, KN538715.1_FG020, KN538715.1_FG022, KN538715.1_FG024, KN538715.1_FG025, KN538715.1_FG051, KN538715.1_FG055, KN538715.1_FG064, KN538715.1_FG067, KN538715.1_FG126, KN538715.1_FG127, KN538717.1_FG004, KN538717.1_FG007, KN538717.1_FG009, KN538717.1_FG011, KN538717.1_FG012, KN538717.1_FG013, KN538717.1_FG051,
KN538717.1_FG052, KN538717.1_FG073, KN538717.1_FG080, KN538717.1_FG084, KN538717.1_FG090, KN538718.1_FG006, KN538718.1_FG007, KN538718.1_FG010, KN538718.1_FG022, KN538718.1_FG023, KN538718.1_FG051, KN538718.1_FG054, KN538718.1_FG059, KN538718.1_FG064, KN538718.1_FG067, KN538718.1_FG097, KN538718.1_FG105, KN538718.1_FG112, KN538719.1_FG002, KN538719.1_FG003, KN538719.1_FG004, KN538719.1_FG007, KN538719.1_FG010, KN538719.1_FG012, KN538719.1_FG016,
KN538719.1_FG037, KN538719.1_FG040, KN538719.1_FG044, KN538720.1_FG009, KN538721.1_FG002, KN538721.1_FG006, KN538721.1_FG007, KN538721.1_FG009, KN538721.1_FG010, KN538721.1_FG012, KN538721.1_FG014, KN538721.1_FG018, KN538721.1_FG021, KN538721.1_FG022, KN538721.1_FG049, KN538721.1_FG052, KN538721.1_FG059, KN538721.1_FG061, KN538721.1_FG063, KN538721.1_FG065, KN538721.1_FG067, KN538721.1_FG070, KN538721.1_FG097, KN538721.1_FG102, KN538722.1_FG003,
KN538722.1_FG031, KN538722.1_FG040, KN538723.1_FG002, KN538723.1_FG005, KN538723.1_FG018, KN538723.1_FG022, KN538723.1_FG053, KN538723.1_FG065, KN538723.1_FG098, KN538723.1_FG104, KN538724.1_FG038, KN538724.1_FG041, KN538724.1_FG042, KN538724.1_FG045, KN538724.1_FG047, KN538724.1_FG049, KN538724.1_FG053, KN538724.1_FG054, KN538724.1_FG058, KN538724.1_FG059, KN538724.1_FG062, KN538725.1_FG003, KN538725.1_FG004, KN538725.1_FG009, KN538725.1_FG011,
KN538725.1_FG015, KN538725.1_FG016, KN538725.1_FG017, KN538725.1_FG019, KN538725.1_FG021, KN538725.1_FG049, KN538725.1_FG060, KN538725.1_FG067, KN538725.1_FG102, KN538725.1_FG106, KN538725.1_FG107, KN538726.1_FG005, KN538726.1_FG006, KN538726.1_FG012, KN538726.1_FG014, KN538726.1_FG036, KN538726.1_FG037, KN538726.1_FG039, KN538726.1_FG042, KN538726.1_FG043, KN538726.1_FG048, KN538726.1_FG049, KN538726.1_FG051, KN538726.1_FG053, KN538726.1_FG079,
KN538726.1_FG090, KN538726.1_FG094, KN538726.1_FG096, KN538727.1_FG003, KN538727.1_FG009, KN538727.1_FG011, KN538727.1_FG013, KN538727.1_FG015, KN538727.1_FG038, KN538727.1_FG040, KN538727.1_FG080, KN538728.1_FG004, KN538728.1_FG008, KN538728.1_FG026, KN538728.1_FG030, KN538728.1_FG064, KN538728.1_FG079, KN538729.1_FG006, KN538729.1_FG024, KN538730.1_FG045, KN538730.1_FG047, KN538730.1_FG050, KN538730.1_FG052, KN538731.1_FG001, KN538731.1_FG003,
KN538731.1_FG006, KN538731.1_FG039, KN538731.1_FG041, KN538731.1_FG060, KN538731.1_FG062, KN538731.1_FG066, KN538731.1_FG069, KN538731.1_FG070, KN538732.1_FG005, KN538732.1_FG007, KN538732.1_FG009, KN538732.1_FG030, KN538732.1_FG035, KN538732.1_FG048, KN538733.1_FG003, KN538733.1_FG005, KN538733.1_FG008, KN538733.1_FG011, KN538733.1_FG012, KN538733.1_FG013, KN538733.1_FG016, KN538733.1_FG056, KN538733.1_FG060, KN538733.1_FG091, KN538734.1_FG001,
KN538734.1_FG030, KN538735.1_FG008, KN538735.1_FG013, KN538735.1_FG019, KN538735.1_FG022, KN538735.1_FG049, KN538735.1_FG053, KN538735.1_FG058, KN538736.1_FG006, KN538736.1_FG008, KN538736.1_FG012, KN538736.1_FG018, KN538736.1_FG019, KN538736.1_FG045, KN538736.1_FG046, KN538736.1_FG052, KN538736.1_FG058, KN538737.1_FG003, KN538737.1_FG004, KN538737.1_FG009, KN538737.1_FG012, KN538737.1_FG015, KN538737.1_FG018, KN538737.1_FG040, KN538737.1_FG051,
KN538737.1_FG054, KN538738.1_FG001, KN538738.1_FG004, KN538738.1_FG006, KN538738.1_FG010, KN538738.1_FG024, KN538738.1_FG026, KN538738.1_FG028, KN538738.1_FG035, KN538739.1_FG004, KN538739.1_FG005, KN538739.1_FG006, KN538739.1_FG050, KN538739.1_FG051, KN538739.1_FG056, KN538740.1_FG002, KN538740.1_FG008, KN538740.1_FG012, KN538740.1_FG043, KN538740.1_FG052, KN538740.1_FG061, KN538740.1_FG063, KN538741.1_FG001, KN538741.1_FG003, KN538741.1_FG008,
KN538741.1_FG009, KN538741.1_FG017, KN538741.1_FG018, KN538742.1_FG003, KN538742.1_FG005, KN538742.1_FG009, KN538742.1_FG010, KN538742.1_FG011, KN538742.1_FG013, KN538742.1_FG058, KN538743.1_FG002, KN538743.1_FG004, KN538743.1_FG012, KN538743.1_FG050, KN538744.1_FG001, KN538744.1_FG003, KN538744.1_FG005, KN538744.1_FG013, KN538744.1_FG037, KN538745.1_FG004, KN538745.1_FG007, KN538745.1_FG014, KN538745.1_FG017, KN538745.1_FG018, KN538745.1_FG019,
KN538745.1_FG020, KN538745.1_FG026, KN538745.1_FG080, KN538745.1_FG083, KN538745.1_FG084, KN538746.1_FG010, KN538746.1_FG036, KN538747.1_FG004, KN538747.1_FG010, KN538747.1_FG012, KN538747.1_FG028, KN538747.1_FG029, KN538747.1_FG041, KN538748.1_FG001, KN538748.1_FG002, KN538748.1_FG003, KN538748.1_FG006, KN538748.1_FG015, KN538748.1_FG032, KN538749.1_FG004, KN538749.1_FG005, KN538749.1_FG040, KN538750.1_FG018, KN538750.1_FG020, KN538750.1_FG053,
KN538751.1_FG010, KN538751.1_FG017, KN538751.1_FG058, KN538751.1_FG060, KN538751.1_FG065, KN538751.1_FG066, KN538751.1_FG067, KN538752.1_FG002, KN538752.1_FG007, KN538752.1_FG062, KN538752.1_FG066, KN538752.1_FG071, KN538753.1_FG003, KN538753.1_FG008, KN538753.1_FG010, KN538753.1_FG018, KN538753.1_FG051, KN538753.1_FG055, KN538754.1_FG001, KN538754.1_FG003, KN538754.1_FG004, KN538754.1_FG008, KN538754.1_FG010, KN538754.1_FG021, KN538754.1_FG029,
KN538754.1_FG031, KN538754.1_FG035, KN538755.1_FG002, KN538755.1_FG004, KN538755.1_FG007, KN538755.1_FG023, KN538755.1_FG031, KN538755.1_FG037, KN538755.1_FG040, KN538756.1_FG012, KN538756.1_FG013, KN538756.1_FG014, KN538756.1_FG016, KN538756.1_FG018, KN538756.1_FG021, KN538756.1_FG046, KN538756.1_FG049, KN538756.1_FG053, KN538756.1_FG064, KN538756.1_FG072, KN538756.1_FG073, KN538757.1_FG004, KN538757.1_FG007, KN538757.1_FG011, KN538757.1_FG016,
KN538757.1_FG043, KN538758.1_FG003, KN538758.1_FG005, KN538758.1_FG010, KN538758.1_FG019, KN538758.1_FG042, KN538758.1_FG044, KN538758.1_FG050, KN538759.1_FG023, KN538759.1_FG026, KN538759.1_FG031, KN538760.1_FG003, KN538760.1_FG007, KN538760.1_FG012, KN538760.1_FG038, KN538760.1_FG041, KN538760.1_FG049, KN538760.1_FG059, KN538761.1_FG011, KN538761.1_FG013, KN538761.1_FG042, KN538762.1_FG049, KN538763.1_FG006, KN538763.1_FG008, KN538763.1_FG012,
KN538763.1_FG016, KN538763.1_FG033, KN538763.1_FG044, KN538765.1_FG006, KN538765.1_FG007, KN538765.1_FG008, KN538765.1_FG010, KN538765.1_FG011, KN538765.1_FG012, KN538765.1_FG016, KN538765.1_FG041, KN538765.1_FG050, KN538765.1_FG059, KN538765.1_FG061, KN538766.1_FG008, KN538766.1_FG009, KN538766.1_FG014, KN538766.1_FG043, KN538766.1_FG045, KN538767.1_FG006, KN538767.1_FG008, KN538767.1_FG034, KN538768.1_FG001, KN538768.1_FG003, KN538768.1_FG005,
KN538768.1_FG010, KN538768.1_FG013, KN538768.1_FG044, KN538768.1_FG051, KN538768.1_FG053, KN538768.1_FG055, KN538769.1_FG003, KN538769.1_FG005, KN538769.1_FG007, KN538769.1_FG011, KN538769.1_FG025, KN538769.1_FG029, KN538769.1_FG030, KN538769.1_FG034, KN538769.1_FG035, KN538769.1_FG039, KN538769.1_FG040, KN538770.1_FG008, KN538770.1_FG034, KN538771.1_FG006, KN538771.1_FG008, KN538771.1_FG010, KN538771.1_FG011, KN538771.1_FG014, KN538771.1_FG015,
KN538771.1_FG017, KN538771.1_FG018, KN538771.1_FG044, KN538771.1_FG047, KN538771.1_FG048, KN538772.1_FG012, KN538772.1_FG019, KN538773.1_FG003, KN538773.1_FG033, KN538773.1_FG042, KN538773.1_FG045, KN538774.1_FG004, KN538774.1_FG011, KN538774.1_FG044, KN538775.1_FG038, KN538775.1_FG043, KN538776.1_FG009, KN538776.1_FG010, KN538776.1_FG016, KN538777.1_FG003, KN538777.1_FG004, KN538777.1_FG011, KN538777.1_FG015, KN538777.1_FG016, KN538777.1_FG017,
KN538777.1_FG018, KN538777.1_FG019, KN538777.1_FG020, KN538777.1_FG023, KN538777.1_FG047, KN538777.1_FG059, KN538778.1_FG002, KN538778.1_FG004, KN538778.1_FG005, KN538778.1_FG007, KN538778.1_FG011, KN538778.1_FG015, KN538778.1_FG033, KN538778.1_FG042, KN538778.1_FG055, KN538778.1_FG056, KN538778.1_FG059, KN538779.1_FG021, KN538780.1_FG001, KN538780.1_FG005, KN538780.1_FG011, KN538780.1_FG014, KN538780.1_FG017, KN538780.1_FG018, KN538780.1_FG053,
KN538781.1_FG001, KN538781.1_FG002, KN538781.1_FG006, KN538781.1_FG007, KN538781.1_FG009, KN538781.1_FG012, KN538781.1_FG014, KN538782.1_FG002, KN538782.1_FG010, KN538782.1_FG030, KN538783.1_FG002, KN538783.1_FG005, KN538783.1_FG007, KN538783.1_FG011, KN538783.1_FG027, KN538783.1_FG033, KN538783.1_FG035, KN538783.1_FG040, KN538783.1_FG043, KN538784.1_FG004, KN538784.1_FG011, KN538784.1_FG012, KN538784.1_FG027, KN538784.1_FG030, KN538785.1_FG007,
KN538785.1_FG010, KN538785.1_FG013, KN538785.1_FG016, KN538785.1_FG017, KN538785.1_FG018, KN538785.1_FG052, KN538785.1_FG053, KN538785.1_FG057, KN538786.1_FG011, KN538786.1_FG012, KN538786.1_FG013, KN538786.1_FG014, KN538788.1_FG003, KN538788.1_FG004, KN538788.1_FG008, KN538788.1_FG023, KN538788.1_FG024, KN538788.1_FG027, KN538789.1_FG004, KN538789.1_FG023, KN538789.1_FG026, KN538789.1_FG028, KN538790.1_FG002, KN538790.1_FG003, KN538790.1_FG011,
KN538790.1_FG014, KN538790.1_FG049, KN538790.1_FG053, KN538791.1_FG016, KN538791.1_FG040, KN538791.1_FG051, KN538792.1_FG005, KN538792.1_FG007, KN538792.1_FG008, KN538793.1_FG005, KN538793.1_FG007, KN538793.1_FG033, KN538793.1_FG036, KN538794.1_FG001, KN538794.1_FG033, KN538794.1_FG036, KN538794.1_FG040, KN538794.1_FG046, KN538795.1_FG004, KN538795.1_FG007, KN538795.1_FG012, KN538795.1_FG014, KN538796.1_FG019, KN538796.1_FG026, KN538796.1_FG033,
KN538797.1_FG003, KN538797.1_FG007, KN538797.1_FG011, KN538797.1_FG012, KN538797.1_FG014, KN538797.1_FG017, KN538797.1_FG039, KN538798.1_FG017, KN538798.1_FG021, KN538798.1_FG024, KN538799.1_FG003, KN538799.1_FG006, KN538799.1_FG008, KN538799.1_FG010, KN538799.1_FG012, KN538799.1_FG034, KN538799.1_FG036, KN538800.1_FG003, KN538800.1_FG004, KN538800.1_FG030, KN538800.1_FG039, KN538801.1_FG003, KN538801.1_FG015, KN538802.1_FG005, KN538802.1_FG008,
KN538802.1_FG009, KN538803.1_FG009, KN538803.1_FG032, KN538804.1_FG007, KN538804.1_FG033, KN538804.1_FG035, KN538805.1_FG013, KN538805.1_FG015, KN538805.1_FG016, KN538805.1_FG035, KN538805.1_FG038, KN538806.1_FG003, KN538806.1_FG010, KN538806.1_FG043, KN538806.1_FG050, KN538806.1_FG053, KN538806.1_FG055, KN538807.1_FG010, KN538807.1_FG011, KN538807.1_FG013, KN538807.1_FG015, KN538807.1_FG018, KN538807.1_FG043, KN538807.1_FG048, KN538808.1_FG001,
KN538808.1_FG015, KN538808.1_FG016, KN538808.1_FG034, KN538808.1_FG036, KN538808.1_FG040, KN538809.1_FG002, KN538809.1_FG014, KN538809.1_FG016, KN538810.1_FG002, KN538810.1_FG008, KN538810.1_FG027, KN538811.1_FG005, KN538811.1_FG026, KN538811.1_FG027, KN538811.1_FG028, KN538811.1_FG037, KN538812.1_FG002, KN538812.1_FG041, KN538812.1_FG044, KN538812.1_FG047, KN538812.1_FG048, KN538813.1_FG001, KN538813.1_FG003, KN538813.1_FG004, KN538813.1_FG008,
KN538813.1_FG009, KN538813.1_FG011, KN538813.1_FG013, KN538813.1_FG018, KN538813.1_FG019, KN538813.1_FG020, KN538813.1_FG050, KN538813.1_FG051, KN538813.1_FG060, KN538813.1_FG063, KN538813.1_FG068, KN538814.1_FG004, KN538814.1_FG007, KN538814.1_FG011, KN538814.1_FG013, KN538814.1_FG014, KN538814.1_FG048, KN538814.1_FG051, KN538815.1_FG002, KN538815.1_FG004, KN538815.1_FG008, KN538815.1_FG014, KN538815.1_FG017, KN538815.1_FG036, KN538815.1_FG037,
KN538815.1_FG042, KN538815.1_FG044, KN538816.1_FG008, KN538816.1_FG032, KN538816.1_FG039, KN538816.1_FG044, KN538817.1_FG003, KN538817.1_FG004, KN538817.1_FG005, KN538817.1_FG012, KN538817.1_FG041, KN538818.1_FG004, KN538818.1_FG006, KN538818.1_FG012, KN538818.1_FG014, KN538818.1_FG016, KN538819.1_FG008, KN538819.1_FG011, KN538819.1_FG029, KN538819.1_FG031, KN538819.1_FG032, KN538819.1_FG045, KN538820.1_FG001, KN538820.1_FG003, KN538820.1_FG007,
KN538820.1_FG026, KN538821.1_FG003, KN538821.1_FG010, KN538821.1_FG031, KN538821.1_FG040, KN538821.1_FG045, KN538821.1_FG049, KN538822.1_FG003, KN538822.1_FG015, KN538822.1_FG043, KN538823.1_FG003, KN538823.1_FG004, KN538823.1_FG032, KN538823.1_FG036, KN538824.1_FG002, KN538824.1_FG017, KN538824.1_FG021, KN538825.1_FG002, KN538825.1_FG007, KN538825.1_FG022, KN538826.1_FG001, KN538826.1_FG002, KN538826.1_FG004, KN538826.1_FG005, KN538826.1_FG006
